Bacillus subtilis subsp. subtilis BSD-2
=======================================

Carbohydrate-active enzymes of this genome, by CAZy family (locus or protein name [GenBank protein]).
Taxonomy ID: 135461
Lineage: cellular organisms; Bacteria; Bacillati; Bacillota; Bacilli; Caryophanales; Bacillaceae; Bacillus; Bacillus subtilis group; Bacillus subtilis
Glycoside Hydrolases (GH) in 49 proteins; GlycosylTransferases (GT) in 46 proteins; Polysaccharide Lyases (PL) in 7 proteins; Carbohydrate Esterases (CE) in 12 proteins; Carbohydrate-Binding Modules (CBM) in 25 proteins

GH1 (4): AT706_19115 [ALS83891.1]; AT706_16615 [ALS83462.1]; AT706_19565 [ALS84326.1]; AT706_15375 [ALS83235.1]
GH3 (1): AT706_17495 [ALS83623.1]
GH4 (4): AT706_03750 [ALS81053.1]; AT706_19885 [ALS84039.1]; AT706_14680 [ALS83109.1]; AT706_14180 [ALS83011.1]
GH5+CBM3 (1): AT706_08820 [ALS82012.1]
GH11 (1): AT706_08435 [ALS81943.1]
GH13 (4): AT706_01340 [ALS80623.1]; AT706_03105 [ALS80953.1]; AT706_16915 [ALS83518.1]; AT706_14370 [ALS83048.1]
GH13+CBM26 (1): AT706_16810 [ALS83498.1]
GH16 (1): AT706_19620 [ALS83988.1]
GH18 (2): AT706_01635 [ALS80676.1]; AT706_11145 [ALS82453.1]
GH23 (2): AT706_08340 [ALS81926.1]; AT706_12350 [ALS82684.1]
GH26 (1): AT706_15355 [ALS83231.1]
GH30 (1): AT706_08805 [ALS82009.1]
GH32 (2): AT706_01415 [ALS80634.1]; AT706_20165 [ALS84091.1]
GH32+CBM66 (1): AT706_05445 [ALS81378.1]
GH42 (2): AT706_01580 [ALS80665.1]; AT706_14705 [ALS83114.1]
GH43 (2): AT706_04500 [ALS81197.1]; AT706_19480 [ALS83963.1]
GH43+CBM6 (1): AT706_08800 [ALS82008.1]
GH43+CBM91 (1): AT706_09135 [ALS82069.1]
GH46 (1): AT706_05520 [ALS81393.1]
GH51 (2): AT706_04545 [ALS81206.1]; AT706_04655 [ALS84227.1]
GH53 (1): AT706_01585 [ALS80666.1]
GH65 (1): AT706_01335 [ALS80622.1]
GH68 (1): AT706_01420 [ALS80635.1]
GH73 (2): AT706_00705 [ALS80502.1]; AT706_03205 [ALS80972.1]
GH105 (2): AT706_03835 [ALS81070.1]; AT706_14745 [ALS83122.1]
GH126 (1): AT706_16165 [ALS83376.1]
GH171 (1): AT706_17500 [ALS83624.1]
GT1 (3): AT706_08185 [ALS81895.1]; AT706_11995 [ALS82618.1]; AT706_15435 [ALS83247.1]
GT2 (16): AT706_00750 [ALS80511.1]; AT706_00795 [ALS80519.1]; AT706_00860 [ALS80530.1]; AT706_01485 [ALS80646.1]; AT706_01500 [ALS80649.1]; AT706_00825 [ALS80524.1]; AT706_01510 [ALS80651.1]; AT706_00760 [ALS80513.1]; AT706_20220 [ALS84101.1]; AT706_20180 [ALS84094.1]; AT706_07980 [ALS81855.1]; AT706_11620 [ALS82543.1]; AT706_16150 [ALS83373.1]; AT706_13965 [ALS82968.1]; AT706_14605 [ALS83095.1]; AT706_11350 [ALS82492.1]
GT4 (9): AT706_00840 [ALS80526.1]; AT706_03440 [ALS80992.1]; AT706_00790 [ALS80518.1]; AT706_00865 [ALS80531.1]; AT706_01490 [ALS80647.1]; AT706_03455 [ALS80995.1]; AT706_01480 [ALS80645.1]; AT706_06270 [ALS81530.1]; AT706_07540 [ALS81772.1]
GT5 (1): AT706_03420 [ALS80988.1]
GT8 (1): AT706_19960 [ALS84053.1]
GT26 (1): AT706_00735 [ALS80508.1]
GT28 (3): AT706_07820 [ALS81823.1]; AT706_11370 (fragment) [ALS82495.1]; AT706_10380 [ALS82307.1]
GT35 (1): AT706_03425 [ALS80989.1]
GT51 (4): AT706_13105 [ALS82826.1]; AT706_20425 [ALS84140.1]; AT706_02990 [ALS84216.1]; AT706_07610 [ALS81785.1]
GT119 (3): AT706_20125 [ALS84084.1]; AT706_10385 [ALS82308.1]; AT706_10590 [ALS82346.1]
GT122 (1): AT706_01495 [ALS80648.1]
GTnc (3): AT706_14610 [ALS83096.1]; AT706_14600 [ALS83094.1]; AT706_20250 [ALS84107.1]
PL1 (2): AT706_08535 [ALS84256.1]; AT706_14490 [ALS83072.1]
PL3 (1): AT706_01140 [ALS80585.1]
PL9 (1): AT706_00350 [ALS84190.1]
PL11 (2): AT706_14715 [ALS83116.1]; AT706_14720 [ALS83117.1]
PL26 (1): AT706_14700 [ALS83113.1]
CE4 (6): AT706_13330 [ALS82869.1]; AT706_12060 [ALS82630.1]; AT706_14280 [ALS83030.1]; AT706_17620 [ALS83633.1]; AT706_09630 [ALS82162.1]; AT706_15665 [ALS83290.1]
CE7 (1): AT706_16740 [ALS83485.1]
CE9 (1): AT706_01110 [ALS80579.1]
CE12 (3): AT706_14735 [ALS83120.1]; AT706_19595 [ALS83984.1]; AT706_14710 [ALS83115.1]
CE14 (1): AT706_07535 [ALS81771.1]
CBM34+GH13 (1): AT706_01310 [ALS80618.1]
CBM48+GH13 (1): AT706_03405 [ALS80986.1]
CBM50 (9): AT706_04865 [ALS81266.1]; AT706_11870 [ALS82593.1]; AT706_11150 [ALS82454.1]; AT706_05010 [ALS81294.1]; AT706_11660 [ALS82551.1]; AT706_10995 [ALS82423.1]; AT706_07255 [ALS81718.1]; AT706_11725 [ALS82564.1]; AT706_11155 [ALS82455.1]
CBM50+CBM50 (1): AT706_08300 [ALS81918.1]
CBM50+CBM50+CBM50 (1): AT706_13445 [ALS82890.1]
CBM50+CBM50+CBM50+CBM50 (1): AT706_08190 [ALS81896.1]
CBM50+CBM50+CBM50+CBM50+CBM50 (1): AT706_13475 [ALS82895.1]
CBM50+CBM50+GH18 (2): AT706_18455 [ALS83775.1]; AT706_15440 [ALS83248.1]
CBM63 (1): AT706_08545 [ALS81960.1]
CBM68+CBM48+GH13 (1): AT706_03925 [ALS81088.1]